MapMan bin: Photosynthesis > photophosphorylation > photosystem II > assembly > assembly factor (LPA3)
Species: Dioscorea dumetorum
Database: MapMan bin assignment (PLAZA 5.0)
Identifier: 1.1.1.3.3
Parent bin: Photosynthesis > photophosphorylation > photosystem II > assembly

Genes assigned to this bin (2):
- DDU002G0055
- DDU915G0014
